MapMan bin: Secondary metabolism > terpenoids > carotenoid biosynthesis > apocarotenoids > class-CCD1 carotenoid cleavage dioxygenase
Species: Tarenaya hassleriana
Database: MapMan bin assignment (PLAZA 5.0)
Identifier: 9.1.6.3.1
Parent bin: Secondary metabolism > terpenoids > carotenoid biosynthesis > apocarotenoids

Genes assigned to this bin (1):
- THA.LOC104823025
